Mycobacterium tuberculosis RGTB423

Carbohydrate-active enzymes of this genome, by CAZy family (locus or protein name [GenBank protein]).
Taxonomy ID: 1091501
Lineage: cellular organisms; Bacteria; Bacillati; Actinomycetota; Actinomycetes; Mycobacteriales; Mycobacteriaceae; Mycobacterium; Mycobacterium tuberculosis complex; Mycobacterium tuberculosis
Glycoside Hydrolases (GH) in 20 proteins; GlycosylTransferases (GT) in 29 proteins; Carbohydrate Esterases (CE) in 11 proteins; Carbohydrate-Binding Modules (CBM) in 3 proteins

GH3
  MRGA423_01195 [AFE11551.1]
  MRGA423_01535 [AFE11597.1]
GH5
  MRGA423_19305 [AFE14226.1]
GH6
  MRGA423_00385 [AFE11429.1]
GH12
  MRGA423_06815 (fragment) [AFE12376.1]
GH13
  MRGA423_08325 [AFE12598.1]
  MRGA423_09765 (fragment) [AFE12826.1]
GH15
  MRGA423_14980 [AFE13599.1]
GH16
  MRGA423_02010 [AFE11664.1]
GH38
  MRGA423_04040 (fragment) [AFE11963.1]
GH65
  MRGA423_21430 [AFE14520.1]
GH76
  MRGA423_02290 [AFE11706.1]
GH92
  MRGA423_03655 [AFE11899.1]
GH183
  MRGA423_10990 [AFE12998.1]
  MRGA423_23375 [AFE14797.1]
GHnc
  MRGA423_06365 [AFE12308.1]
  MRGA423_07670 [AFE12509.1]
  MRGA423_24600 [AFE14971.1]
  MRGA423_15820 [AFE13705.1]
GT1
  MRGA423_18405 [AFE14107.1]
  MRGA423_17010 [AFE13893.1]
  MRGA423_09560 (fragment) [AFE12792.1]
GT2
  MRGA423_23840 [AFE14869.1]
  MRGA423_24020 [AFE14889.1]
  MRGA423_22900 [AFE14728.1]
  MRGA423_23825 [AFE14866.1]
  MRGA423_20465 [AFE14385.1]
  MRGA423_04340 [AFE12010.1]
  MRGA423_09535 [AFE12787.1]
  MRGA423_18370 [AFE14102.1]
  MRGA423_09495 [AFE12781.1]
  MRGA423_09510 (fragment) [AFE12782.1]
  MRGA423_09525 [AFE12785.1]
GT4
  MRGA423_16330 [AFE13785.1]
  MRGA423_07555 [AFE12490.1]
  MRGA423_13600 [AFE13409.1]
  MRGA423_03055 [AFE11809.1]
  MRGA423_18860 [AFE14172.1]
  MRGA423_01450 [AFE11586.1]
GT20
  MRGA423_21975 [AFE14599.1]
GT28
  MRGA423_13395 (MurG) [AFE13376.1]
GT35
  MRGA423_08330 [AFE12599.1]
GT53
  MRGA423_23890 [AFE14875.1]
GT81
  MRGA423_07535 [AFE12486.1]
GT83
  MRGA423_10210 [AFE12892.1]
GT87
  MRGA423_07235 (PimE) (fragment) [AFE12446.1]
  MRGA423_13560 (probable fragment) [AFE13403.1]
GT89
  MRGA423_24005 [AFE14886.1]
CE1
  MRGA423_00845 [AFE11491.1]
CE4
  MRGA423_06860 [AFE12385.1]
CE5
  MRGA423_21760 [AFE14565.1]
  MRGA423_21765 [AFE14566.1]
  MRGA423_11015 (fragment) [AFE13003.1]
  MRGA423_23470 [AFE14814.1]
  MRGA423_14280 [AFE13502.1]
  MRGA423_12320 [AFE13218.1]
CE9
  MRGA423_20935 [AFE14448.1]
CE14
  MRGA423_07300 [AFE12457.1]
  MRGA423_06765 (fragment) [AFE12366.1]
CBM2
  MRGA423_12350 [AFE13220.1]
CBM13
  MRGA423_08890 [AFE12685.1]
CBM48+GH13
  MRGA423_08320 [AFE12597.1]